Cysteine Metabolism in Bacillus filamentosus SGD 14
Subsystem of EMBL GEMs Bacillus filamentosus SGD 14, a genome-scale metabolic model of Bacillus filamentosus SGD 14. It holds 14 reactions and 20 genes.
The model file names no subsystems; reactions are grouped by the subsystem or pathway that their identifiers have in BiGG, VMH, KEGG or MetaCyc, so a group may be only a fragment of its pathway.

1. Alanyl aminopeptidase (cys-gly) (AMPTASECG), EC 3.4.13.18
   Cys-Gly + H2O -> L-Cysteine + Glycine  (cytosol)
   Genes: B1B01_RS02625 or WP_082864761.1 or B1B01_RS17930

2. Cysteine synthase  Thiosulfate (AHSERL4), EC 2.5.1.47, 2.5.1.49, 4.2.99.8
   O-Acetyl-L-serine + Reduced thioredoxin + Thiosulfate <-> Acetate + L-Cysteine + H+ + Sulfite + Oxidized thioredoxin  (cytosol)
   Genes: cysK

3. Cysteine Desulfhydrase (CYSDS), EC 4.4.1.8
   L-Cysteine + H2O -> Hydrogen sulfide + Ammonium + Pyruvate  (cytosol)
   Genes: B1B01_RS14670 or B1B01_RS19665

4. Cysteine synthase (CYSS), EC 2.5.1.65
   O-Acetyl-L-serine + Hydrogen sulfide -> Acetate + L-Cysteine + H+  (cytosol)
   Genes: WP_019391147.1 or B1B01_RS05505

5. Cysteine desulfurase (CYSDSF)
   L-Cysteine -> L-Alanine + Sulfur  (cytosol)
   Genes: WP_082864761.1

6. Cysteine transaminase (CYSTA), EC 2.6.1.3
   2-Oxoglutarate + L-Cysteine <-> L-Glutamate + Mercaptopyruvate  (cytosol)
   Genes: B1B01_RS07655

7. Cysteine synthase (CYSS_2), EC 2.5.1.47, 2.5.1.65
   O-Acetyl-L-serine + Hydrogen sulfide -> Acetate + L-Cysteine  (cytosol)
   Genes: cysK

8. Sulfate adenyltransferase (SADT2), EC 2.7.7.4
   ATP + GTP + H2O + Sulfate -> Adenosine 5'-phosphosulfate + GDP + Phosphate + Diphosphate  (cytosol)
   Genes: tuf

9. Adenylyl-sulfate kinase (ADSK), EC 2.7.1.25
   Adenosine 5'-phosphosulfate + ATP -> ADP + H+ + 3'-Phosphoadenylyl sulfate  (cytosol)
   Genes: cysC or B1B01_RS04490

10. Phosphoadenylyl-sulfate reductase (thioredoxin) (PAPSR), EC 1.8.4.8
   3'-Phosphoadenylyl sulfate + Reduced thioredoxin -> 2 H+ + Adenosine 3',5'-bisphosphate + Sulfite + Oxidized thioredoxin  (cytosol)
   Genes: B1B01_RS17770 or WP_048896851.1

11. 3',5'-bisphosphate nucleotidase (BPNT), EC 3.1.3.7
   H2O + Adenosine 3',5'-bisphosphate -> AMP + Phosphate  (cytosol)
   Genes: surE or cysQ

12. Phosphoadenylyl-sulfate reductase (glutaredoxin) (PAPSR2), EC 1.8.4.8
   Glutaredoxin (reduced) + 3'-Phosphoadenylyl sulfate -> Glutaredoxin (oxidized) + 2 H+ + Adenosine 3',5'-bisphosphate + Sulfite  (cytosol)
   Genes: B1B01_RS14275

13. Serine O-acetyltransferase (SERAT), EC 2.3.1.30
   Acetyl-CoA + L-Serine <-> O-Acetyl-L-serine + CoA  (cytosol)
   Genes: B1B01_RS16900 or cysE

14. O-acetyl-L-serine sulfhydrylase (SLCYSS), EC 2.5.1.47
   O-Acetyl-L-serine + Thiosulfate -> Acetate + S-Sulfo-L-cysteine  (cytosol)
   Genes: cysK or fliI